Cholesterol biosynthesis in Ciconia maguari

Class: Steroid biosynthesis. Proteins placed by automatic annotation (unreviewed entries).

Member: Delta(14)-sterol reductase (EC 1.3.1.70). Genes: Lbr (CICMAG_R08340, A0A7L0ACB5)
  4,4-dimethyl-5alpha-cholesta-8,24-dien-3beta-ol + NADP(+) = 4,4-dimethyl-5alpha-cholesta-8,14,24-trien-3beta-ol + NADPH + H(+) [RHEA:18561]
  4,4-dimethyl-8,14-cholestadien-3beta-ol + NADPH + H(+) = 4,4-dimethyl-5alpha-cholest-8-en-3beta-ol + NADP(+) [RHEA:46812]
  5alpha-cholest-8,14-dien-3beta-ol + NADPH + H(+) = 5alpha-cholest-8-en-3beta-ol + NADP(+) [RHEA:46456]
Member: 7-dehydrocholesterol reductase (EC 1.3.1.21). Genes: Dhcr7 (CICMAG_R00107, A0A7L0BFE2)
  cholesterol + NADP(+) = 7-dehydrocholesterol + NADPH + H(+) [RHEA:23984]
  7-dehydrodesmosterol + NADPH + H(+) = desmosterol + NADP(+) [RHEA:46740]
